Organism: Spirodela polyrhiza
Source: MapMan bin assignment (MapMan store resource 545)

Genes assigned to this bin (1):
- spipo4g0023000

MapMan bin: Cell division > DNA replication > preinitiation > origin recognition complex > component ORC6
Identifier: 13.1.1.1.6
Parent bin: Cell division > DNA replication > preinitiation > origin recognition complex
